Arachidonic acid metabolism - Dipodomys spectabilis (banner-tailed kangaroo rat)
KEGG pathway dsp00590
Organism: Dipodomys spectabilis (banner-tailed kangaroo rat) (Eukaryotes > Animals > Mammals > Rodents)
Derived from the reference map by orthology, which does not show that the pathway is active here.
Class: Metabolism > Lipid metabolism

[Reactions]
Phosphatidylcholine <=> Arachidonate. Phosphatidylcholine + H2O <=> 1-Acyl-sn-glycero-3-phosphocholine + Arachidonate (R01317, EC 3.1.1.4). Catalysed by secretory phospholipase A2: Pla2g3 (122095888), Pla2g1b (122099052), Pla2g2d (122115232), Pla2g2a (122115288), Pla2g5 (122115300), Pla2g2c (122115334), Pla2g2f (122115335), Pla2g2e (122115336), Pla2g12b (122116562), 122123709, Pla2g12a (122127155); phospholipase B1, membrane-associated: Plb1 (122122449); cytosolic phospholipase A2: Pla2g4a (122103830), Pla2g4e (122114427), Pla2g4f (122114429), 122114610, Pla2g4d (122114616), Pla2g4c (122125680); calcium-independent phospholipase A2: Pla2g6 (122119146); HRAS-like suppressor 3: 122105326.
Arachidonate => Prostaglandin G2. Arachidonate + 2 Oxygen <=> Prostaglandin G2 (R01590, EC 1.14.99.1). Catalysed by prostaglandin-endoperoxide synthase 1: Ptgs1 (122107132); prostaglandin-endoperoxide synthase 2: Ptgs2 (122103768).
Prostaglandin G2 => Prostaglandin H2. Prostaglandin H2 + Acceptor + H2O <=> Prostaglandin G2 + Reduced acceptor (R00073, EC 1.14.99.1). Catalysed by prostaglandin-endoperoxide synthase 1: Ptgs1; prostaglandin-endoperoxide synthase 2: Ptgs2.
Prostaglandin F2alpha => 15-Keto-prostaglandin F2alpha. Prostaglandin F2alpha + NAD+ <=> 15-Keto-prostaglandin F2alpha + NADH + H+ (R02683, EC 1.1.1.141). Catalysed by 15-hydroxyprostaglandin dehydrogenase (NAD): Hpgd (122127354).
Prostaglandin H2 <=> Prostaglandin E2 (R02265, EC 5.3.99.3). Catalysed by microsomal prostaglandin-E synthase 2: Ptges2 (122109056); microsomal prostaglandin-E synthase 1: Ptges (122109005); cytosolic prostaglandin-E synthase: Ptges3 (122124165).
Prostaglandin E2 => (5Z,13E)-11alpha-Hydroxy-9,15-dioxoprost-5,13-dienoate. Prostaglandin E2 + NAD+ <=> (5Z,13E)-11alpha-Hydroxy-9,15-dioxoprost-5,13-dienoate + NADH + H+ (R02580, EC 1.1.1.141). Catalysed by 15-hydroxyprostaglandin dehydrogenase (NAD): Hpgd.
(5Z,13E)-11alpha-Hydroxy-9,15-dioxoprost-5,13-dienoate => (5Z)-11alpha-Hydroxy-9,15-dioxoprostanoate. (5Z)-11alpha-Hydroxy-9,15-dioxoprostanoate + NAD+ <=> (5Z,13E)-11alpha-Hydroxy-9,15-dioxoprost-5,13-dienoate + NADH + H+ (R04556, EC 1.3.1.48). Catalysed by prostaglandin reductase 3: Ptgr3 (122119444); prostaglandin reductase 1: Ptgr1 (122123560); prostaglandin reductase 2: Ptgr2 (122118626).
(5Z,13E)-11alpha-Hydroxy-9,15-dioxoprost-5,13-dienoate => (5Z)-11alpha-Hydroxy-9,15-dioxoprostanoate. (5Z)-11alpha-Hydroxy-9,15-dioxoprostanoate + NADP+ <=> (5Z,13E)-11alpha-Hydroxy-9,15-dioxoprost-5,13-dienoate + NADPH + H+ (R04557, EC 1.3.1.48). Catalysed by prostaglandin reductase 3: Ptgr3; prostaglandin reductase 1: Ptgr1; prostaglandin reductase 2: Ptgr2.
Prostaglandin E2 => Prostaglandin F2alpha. Prostaglandin F2alpha + NADP+ <=> Prostaglandin E2 + NADPH + H+ (R02581, EC 1.1.1.184, 1.1.1.189). Catalysed by carbonyl reductase 1: 122114202; carbonyl reductase 2: 122099407; carbonyl reductase 3: 122114220.
Prostaglandin H2 <=> Prostaglandin D2 (R02266, EC 5.3.99.2). Catalysed by prostaglandin-H2 D-isomerase / glutathione transferase: Hpgds (122127126).
Prostaglandin D2 => 11-epi-Prostaglandin F2alpha. 11-epi-Prostaglandin F2alpha + NADP+ <=> Prostaglandin D2 + H+ + NADPH (R02799, EC 1.1.1.188). Catalysed by aldo-keto reductase family 1 member C3: 122113031.
Prostaglandin H2 <=> Prostaglandin I2 (R02267, EC 5.3.99.4). Catalysed by prostacyclin synthase: Ptgis (122127890).
Prostaglandin H2 <=> Thromboxane A2 (R02268, EC 5.3.99.5). Catalysed by thromboxane-A synthase: Tbxas1 (122105987).
Prostaglandin H2 => Prostaglandin F2alpha. Thioredoxin + Prostaglandin H2 <=> Thioredoxin disulfide + Prostaglandin F2alpha (R09506, EC 1.11.1.20). Catalysed by prostamide/prostaglandin F2alpha synthase: Prxl2b (122127368).
Arachidonate => 15(S)-HPETE. Arachidonate + Oxygen <=> 15(S)-HPETE (R01593, EC 1.13.11.33). Catalysed by arachidonate 15-lipoxygenase: 122100398, 122100448, 122108619; arachidonate 15-lipoxygenase (second type) / 8-lipoxygenase (S-type): Alox15b (122100427).
15(S)-HPETE => (15S)-15-Hydroxy-5,8,11-cis-13-trans-eicosatetraenoate. 2 Glutathione + 15(S)-HPETE <=> Glutathione disulfide + (15S)-15-Hydroxy-5,8,11-cis-13-trans-eicosatetraenoate + H2O (R07035, EC 1.11.1.12). Catalysed by phospholipid-hydroperoxide glutathione peroxidase: Gpx4 (122122854).
15(S)-HPETE <=> 15H-11,12-EETA (R07042, EC 1.14.14.1). Catalysed by cytochrome P450 family 2 subfamily C: 122115684, 122115686, 122115687, 122115688, 122115689, 122115690, 122115692, 122115694, 122115695, 122115696, 122115698, 122115699, 122115821, 122115856, 122115857; cytochrome P450 family 2 subfamily J: 122108987, 122111431.
15H-11,12-EETA => 11,12,15-THETA. 15H-11,12-EETA + H2O <=> 11,12,15-THETA (R07044, EC 1.14.14.1). Catalysed by cytochrome P450 family 2 subfamily J: 122108987, 122111431.
15(S)-HPETE <=> 11H-14,15-EETA (R07043, EC 1.14.14.1). Catalysed by cytochrome P450 family 2 subfamily C: 122115684, 122115686, 122115687, 122115688, 122115689, 122115690, 122115692, 122115694, 122115695, 122115696, 122115698, 122115699, 122115821, 122115856, 122115857; cytochrome P450 family 2 subfamily J: 122108987, 122111431.
11H-14,15-EETA => 11,14,15-THETA. 11H-14,15-EETA + H2O <=> 11,14,15-THETA (R07045, EC 1.14.14.1). Catalysed by cytochrome P450 family 2 subfamily J: 122108987, 122111431.
Arachidonate => 5(S)-HPETE. Arachidonate + Oxygen <=> 5(S)-HPETE (R01595, EC 1.13.11.34). Catalysed by arachidonate 5-lipoxygenase: Alox5 (122122367).
5(S)-HPETE => Leukotriene A4. 5(S)-HPETE <=> Leukotriene A4 + H2O (R03058, EC 1.13.11.34). Catalysed by arachidonate 5-lipoxygenase: Alox5.
Leukotriene A4 => Leukotriene B4. Leukotriene A4 + H2O <=> Leukotriene B4 (R03057, EC 3.3.2.6). Catalysed by leukotriene-A4 hydrolase: Lta4h (122119183).
Leukotriene B4 => 12-Keto-leukotriene B4. Leukotriene B4 + NAD+ <=> 12-Keto-leukotriene B4 + H+ + NADH (R03863, EC 1.3.1.48). Catalysed by prostaglandin reductase 3: Ptgr3; prostaglandin reductase 1: Ptgr1; prostaglandin reductase 2: Ptgr2.
Leukotriene B4 => 12-Keto-leukotriene B4. Leukotriene B4 + NADP+ <=> 12-Keto-leukotriene B4 + H+ + NADPH (R03864, EC 1.3.1.48). Catalysed by prostaglandin reductase 3: Ptgr3; prostaglandin reductase 1: Ptgr1; prostaglandin reductase 2: Ptgr2.
Leukotriene A4 => Leukotriene C4. Leukotriene A4 + Glutathione <=> Leukotriene C4 (R03059, EC 4.4.1.20). Catalysed by leukotriene-C4 synthase: Ltc4s (122115470).
Leukotriene C4 => Leukotriene D4. Leukotriene C4 + H2O <=> Leukotriene D4 + L-Glutamate (R09875, EC 3.4.19.14). Catalysed by gamma-glutamyltranspeptidase / glutathione hydrolase / leukotriene-C4 hydrolase: Ggt1 (122095864), Ggt5 (122095865).
5(S)-HPETE => 5(S)-HETE. 2 Glutathione + 5(S)-HPETE <=> Glutathione disulfide + 5(S)-HETE + H2O (R07034, EC 1.11.1.12). Catalysed by phospholipid-hydroperoxide glutathione peroxidase: Gpx4.
Arachidonate => 12(S)-HPETE. Arachidonate + Oxygen <=> 12(S)-HPETE (R01596, EC 1.13.11.31). Catalysed by arachidonate 12-lipoxygenase: Alox12 (122100378).
12(S)-HPETE <=> Hepoxilin A3 (R07039, EC 5.4.4.7). Catalysed by hydroperoxy icosatetraenoate dehydratase/isomerase: Aloxe3 (122100410).
12(S)-HPETE <=> Hepoxilin B3 (R07040, EC 5.4.4.7). Catalysed by hydroperoxy icosatetraenoate dehydratase/isomerase: Aloxe3.
12(S)-HPETE => 12(S)-HETE. 2 Glutathione + 12(S)-HPETE <=> Glutathione disulfide + 12(S)-HETE + H2O (R13043, EC 1.11.1.12). Catalysed by phospholipid-hydroperoxide glutathione peroxidase: Gpx4.
12(S)-HPETE => 12-OxoETE. 12(S)-HPETE <=> 12-OxoETE + H2O (R13045, EC 4.2.1.152). Catalysed by hydroperoxy icosatetraenoate dehydratase/isomerase: Aloxe3.
Arachidonate => 12(R)-HPETE. Arachidonate + Oxygen <=> 12(R)-HPETE (R07038, EC 1.13.11.-). Catalysed by arachidonate 12-lipoxygenase (R-type): Alox12b (122100425).
12(R)-HPETE => 12-OxoETE. 12(R)-HPETE <=> 12-OxoETE + H2O (R13044, EC 4.2.1.152). Catalysed by hydroperoxy icosatetraenoate dehydratase/isomerase: Aloxe3.
Arachidonate => 20-HETE. Arachidonate + [Reduced NADPH---hemoprotein reductase] + Oxygen <=> 20-HETE + [Oxidized NADPH---hemoprotein reductase] + H2O (R07041, EC 1.14.14.80). Catalysed by long-chain fatty acid omega-monooxygenase: 122127256; long-chain fatty acid omega-monooxygenase: 122104709, 122104733, 122104750.
Arachidonate => 19(S)-HETE. Arachidonate + [Reduced NADPH---hemoprotein reductase] + Oxygen <=> 19(S)-HETE + [Oxidized NADPH---hemoprotein reductase] + H2O (R07046, EC 1.14.14.1, 1.14.14.80, 1.14.14.-). Catalysed by cytochrome P450 family 2 subfamily E1: 122095015, 122095017, 122127841; cytochrome P450 family 2 subfamily J: 122108987, 122111431; long-chain fatty acid omega-monooxygenase: 122127256; long-chain fatty acid omega-monooxygenase: 122104709, 122104733, 122104750.
Arachidonate => 14,15-EET. Arachidonate + Oxygen + NADPH + H+ <=> 14,15-EET + NADP+ + H2O (R07048, EC 1.14.14.1). Catalysed by cytochrome P450 family 2 subfamily B: 122097399, 122097400; cytochrome P450 family 2 subfamily C: 122115684, 122115686, 122115687, 122115688, 122115689, 122115690, 122115692, 122115694, 122115695, 122115696, 122115698, 122115699, 122115821, 122115856, 122115857; cytochrome P450 family 2 subfamily J: 122108987, 122111431.
14,15-EET => 14,15-DHET. 14,15-EET + H2O <=> 14,15-DHET (R07108, EC 3.3.2.10). Catalysed by soluble epoxide hydrolase / lipid-phosphate phosphatase: Ephx2 (122123504).
Arachidonate => 11,12-EET. Arachidonate + Oxygen + NADPH + H+ <=> 11,12-EET + NADP+ + H2O (R07050, EC 1.14.14.1). Catalysed by cytochrome P450 family 2 subfamily B: 122097399, 122097400; cytochrome P450 family 2 subfamily C: 122115684, 122115686, 122115687, 122115688, 122115689, 122115690, 122115692, 122115694, 122115695, 122115696, 122115698, 122115699, 122115821, 122115856, 122115857; cytochrome P450 family 2 subfamily J: 122108987, 122111431; long-chain fatty acid omega-monooxygenase: 122104709, 122104733, 122104750.
11,12-EET => 11,12-DHET. 11,12-EET + H2O <=> 11,12-DHET (R07109, EC 3.3.2.10). Catalysed by soluble epoxide hydrolase / lipid-phosphate phosphatase: Ephx2.
Arachidonate => 8,9-EET. Arachidonate + Oxygen + NADPH + H+ <=> 8,9-EET + NADP+ + H2O (R07051, EC 1.14.14.1). Catalysed by cytochrome P450 family 2 subfamily B: 122097399, 122097400; cytochrome P450 family 2 subfamily C: 122115684, 122115686, 122115687, 122115688, 122115689, 122115690, 122115692, 122115694, 122115695, 122115696, 122115698, 122115699, 122115821, 122115856, 122115857; cytochrome P450 family 2 subfamily J: 122108987, 122111431.
8,9-EET => 8,9-DHET. 8,9-EET + H2O <=> 8,9-DHET (R07110, EC 3.3.2.10). Catalysed by soluble epoxide hydrolase / lipid-phosphate phosphatase: Ephx2.
Arachidonate => 5,6-EET. Arachidonate + Oxygen + NADPH + H+ <=> 5,6-EET + NADP+ + H2O (R07052, EC 1.14.14.1). Catalysed by cytochrome P450 family 2 subfamily B: 122097399, 122097400; cytochrome P450 family 2 subfamily C: 122115684, 122115686, 122115687, 122115688, 122115689, 122115690, 122115692, 122115694, 122115695, 122115696, 122115698, 122115699, 122115821, 122115856, 122115857; cytochrome P450 family 2 subfamily J: 122108987, 122111431.
5,6-EET => 5,6-DHET. 5,6-EET + H2O <=> 5,6-DHET (R07111, EC 3.3.2.10). Catalysed by soluble epoxide hydrolase / lipid-phosphate phosphatase: Ephx2.
Arachidonate => 8(S)-HPETE. Arachidonate + Oxygen <=> 8(S)-HPETE (R07053, EC 1.13.11.-). Catalysed by arachidonate 15-lipoxygenase (second type) / 8-lipoxygenase (S-type): Alox15b.
Arachidonate => 16(R)-HETE. Arachidonate + Oxygen + NADPH + H+ <=> 16(R)-HETE + NADP+ + H2O (R07054, EC 1.14.14.1). Catalysed by cytochrome P450 family 2 subfamily C: 122115684, 122115686, 122115687, 122115688, 122115689, 122115690, 122115692, 122115694, 122115695, 122115696, 122115698, 122115699, 122115821, 122115856, 122115857.
